L-threonine biosynthesis in Chitinophaga terrae (ex Kim and Jung 2007)

Class: Amino-acid biosynthesis. Proteins placed by automatic annotation (unreviewed entries).

Sub-pathway: L-threonine from L-aspartate
Step 1 of 5: aspartate kinase (EC 2.7.2.4). Genes: SAMN05660909_01061 (A0A1H3Z6F2), SAMN05660909_01477 (A0A1H4A4C7)
  L-aspartate + ATP = 4-phospho-L-aspartate + ADP [RHEA:23776]
Step 1 of 5: aspartate kinase (EC 2.7.2.4); homoserine dehydrogenase (EC 1.1.1.3). Genes: SAMN05660909_01046 (A0A1H3Z0A7)
  L-aspartate + ATP = 4-phospho-L-aspartate + ADP [RHEA:23776]
  L-homoserine + NAD(+) = L-aspartate 4-semialdehyde + NADH + H(+) [RHEA:15757]
  L-homoserine + NADP(+) = L-aspartate 4-semialdehyde + NADPH + H(+) [RHEA:15761]
Step 2 of 5: aspartate-semialdehyde dehydrogenase (EC 1.2.1.11). Genes: asd (SAMN05660909_03350, A0A1H4DVW8)
  L-aspartate 4-semialdehyde + phosphate + NADP(+) = 4-phospho-L-aspartate + NADPH + H(+) [RHEA:24284]
Step 3 of 5: homoserine dehydrogenase (EC 1.1.1.3). Genes: SAMN05660909_03440 (A0A1H4E1M5)
  L-homoserine + NADP(+) = L-aspartate 4-semialdehyde + NADPH + H(+) [RHEA:15761]
Step 4 of 5: homoserine kinase (EC 2.7.1.39). Genes: thrB (SAMN05660909_01045, A0A1H3YZ20)
  L-homoserine + ATP = O-phospho-L-homoserine + ADP + H(+) [RHEA:13985]
Step 5 of 5: threonine synthase (EC 4.2.3.1). Genes: SAMN05660909_01044 (A0A1H3YZ97)
  O-phospho-L-homoserine + H2O = L-threonine + phosphate [RHEA:10840]
